Organism: Saccharothrix saharensis. Proteins placed by automatic annotation (unreviewed entries).

Sub-pathway: IMP from hypoxanthine
Step 1 of 1: hypoxanthine phosphoribosyltransferase (EC 2.4.2.8). Genes: FHX81_3971 (A0A543JFH8)
  IMP + diphosphate = hypoxanthine + 5-phospho-alpha-D-ribose 1-diphosphate [RHEA:17973]
  GMP + diphosphate = guanine + 5-phospho-alpha-D-ribose 1-diphosphate [RHEA:25424]

Pathway: IMP biosynthesis via salvage pathway (purine metabolism) in Saccharothrix saharensis.
